Organism: Actinomadura luteofluorescens. Proteins placed by automatic annotation (unreviewed entries).

Other members. Genes: lspA (BJY14_001306, A0A7Y9JE94)

Pathway: lipoprotein biosynthesis (signal peptide cleavage) (protein modification) in Actinomadura luteofluorescens.
